RHO GTPase Effectors

Organism: Drosophila melanogaster
Source: Reactome R-DME-195258

Inferred computationally, by protein orthology, from the curated human pathway; names of forms and residue numbers follow that pathway's proteins.

Parent pathway: Signaling by Rho GTPases
Child pathways:
- RHO GTPases Activate NADPH Oxidases
- RHO GTPases Activate ROCKs
- RHO GTPases activate PKNs
- RHO GTPases Activate Formins
- RHO GTPases activate CIT
- RHO GTPases Activate WASPs and WAVEs
- RHO GTPases Activate Rhotekin and Rhophilins
- RHO GTPases activate PAKs

Evidence (PubMed): 8617235, 9368021, 8816443, 11162552, 16762923, 15546864, 9694656, 10753910, 11804587, 18237546, 10619026, 12635176, 23875749, 24128008, 17151359, 16079795, 11948177, 8571126, 10975528, 10559936, 24969695, 16431929, 19737400, 8107774, 12110184, 21351730, 10924361, 8756646, 16507994, 10072071, 23444367, 9751706, 9199170, 10652353, 12778124, 8702756, 7559638, 9988689, 9535855, 8769096, 11018042, 14514689, 10940294, 17244649, 11689693, 1660188, 10470034, 12473120, 12783890, 16979770, 10591629, 12221077, 19513348, 21730051, 14595335, 24914801, 8798539, 16636067, 18006505, 12514133, 11145705, 18066052, 8543060, 12732141, 23716662

Members (sub-pathways included) (68): 14-3-3epsilon, 14-3-3zeta, Abi, Abl, Act5C, Arp2, Arp3, Arpc1, Arpc2, Arpc3A, Arpc4, Arpc5, CG13293, CG17124, CG2258, Cdc42, Cyfip, DAAM, ERR, Frl, HSPC300, Hem, His2Av, His2B, His3, His3.3A, His3.3B, His4, IRSp53, Kdm4B, LIMK1, Mbs, Mer, Mrtf, Pak, Pak3, Pdk1, Pi3K59F, Pkn, Prm, Q9VPU1, Rac1, Rho1, Rhp, Rok, SCAR, Su(var)3-3, Vps15, bs, cher, dia, dlg1, drk, dsh, eg, feo, flw, gukh, kni, knrl, mwh, neb, rl, stg, sti, tai, twe, wash